(S)-allantoin degradation in Actinomadura macrotermitis

Class: Nitrogen metabolism. Proteins placed by automatic annotation (unreviewed entries).

Sub-pathway: (S)-ureidoglycolate from allantoate (aminidohydrolase route)
Step 1 of 1: allantoicase (EC 3.5.3.4). Genes: alc (ACRB68_13420, A0A7K0BQ28)
  allantoate + H2O = (S)-ureidoglycolate + urea [RHEA:11016]
